# Glutathione metabolism - Antarctobacter heliothermus
KEGG pathway aht00480
Organism: Antarctobacter heliothermus (Prokaryotes > Bacteria > Alphaproteobacteria > Antarctobacter)
Derived from the reference map by orthology, which does not show that the pathway is active here.
Class: Metabolism > Metabolism of other amino acids

Glutathione biosynthesis, glutamate => glutathione (module M00118, complete in this genome):
1) L-Glutamate => gamma-L-Glutamyl-L-cysteine. ATP + L-Glutamate + L-Cysteine <=> ADP + Orthophosphate + gamma-L-Glutamyl-L-cysteine (R00894, EC 6.3.2.2). Catalysed by glutamate---cysteine ligase: egtA (ANTHELSMS3_02039); glutamate---cysteine ligase / carboxylate-amine ligase: ANTHELSMS3_02900.
2) gamma-L-Glutamyl-L-cysteine => Glutathione. ATP + gamma-L-Glutamyl-L-cysteine + Glycine <=> ADP + Orthophosphate + Glutathione (R00497, EC 6.3.2.3). Catalysed by glutathione synthase: gshB (ANTHELSMS3_01616).

Further reactions:
* 5-Oxoproline => L-Glutamate. ATP + 5-Oxoproline + 2 H2O <=> ADP + Orthophosphate + L-Glutamate (R00251, EC 3.5.2.9). Catalysed by 5-oxoprolinase (ATP-hydrolysing) subunit A: ANTHELSMS3_04369; 5-oxoprolinase (ATP-hydrolysing) subunit C: kipA (ANTHELSMS3_04370).
* NADPH + Glutathione disulfide => NADP+ + Glutathione. 2 Glutathione + NADP+ <=> Glutathione disulfide + NADPH + H+ (R00115, EC 1.8.1.7). Catalysed by glutathione reductase (NADPH): garB (ANTHELSMS3_04241).
* Glutathione => Glutathione disulfide. Hydrogen peroxide + 2 Glutathione <=> Glutathione disulfide + 2 H2O (R00274, EC 1.11.1.9). Catalysed by glutathione peroxidase: gpx1 (ANTHELSMS3_04213).
* Glutathione => Cys-Gly + L-Glutamate. Glutathione + H2O <=> Cys-Gly + L-Glutamate (R00494, EC 3.4.19.13). Catalysed by gamma-glutamyltranspeptidase / glutathione hydrolase: ANTHELSMS3_00886, ANTHELSMS3_03525, ANTHELSMS3_02040.
* Cys-Gly => Glycine + L-Cysteine. Cys-Gly + H2O <=> L-Cysteine + Glycine (R00899, EC 3.4.11.1, 3.4.11.2). Catalysed by leucyl aminopeptidase: ANTHELSMS3_01434, ANTHELSMS3_03007; aminopeptidase N: pepN (ANTHELSMS3_03718).
* Glutathione + L-Amino acid => (5-L-Glutamyl)-L-amino acid + Cys-Gly. Glutathione + L-Amino acid <=> Cys-Gly + (5-L-Glutamyl)-L-amino acid (R01262, EC 2.3.2.2). Catalysed by gamma-glutamyltranspeptidase / glutathione hydrolase: ANTHELSMS3_00886, ANTHELSMS3_03525, ANTHELSMS3_02040.
* RX + Glutathione => R-S-Glutathione. RX + Glutathione <=> Halide + R-S-Glutathione (R03522, EC 2.5.1.18). Catalysed by glutathione S-transferase: ANTHELSMS3_03068, ANTHELSMS3_01619, gst (ANTHELSMS3_00122), ANTHELSMS3_00216, ANTHELSMS3_02691, ANTHELSMS3_01650.
* R-S-Glutathione => R-S-Cysteinylglycine + L-Glutamate. R-S-Glutathione + H2O <=> R-S-Cysteinylglycine + L-Glutamate (R03916, EC 2.3.2.2). Catalysed by gamma-glutamyltranspeptidase / glutathione hydrolase: ANTHELSMS3_00886, ANTHELSMS3_03525, ANTHELSMS3_02040.
* R-S-Cysteinylglycine => S-Substituted L-cysteine + Glycine. R-S-Cysteinylglycine + H2O <=> S-Substituted L-cysteine + Glycine (R04951, EC 3.4.11.1, 3.4.11.2). Catalysed by leucyl aminopeptidase: ANTHELSMS3_01434, ANTHELSMS3_03007; aminopeptidase N: pepN.
* Glutathione <=> Cys-Gly + 5-Oxoproline (R11861, EC 4.3.2.7). Catalysed by glutathione-specific gamma-glutamylcyclotransferase: ANTHELSMS3_01944, ANTHELSMS3_00510.
* Glutathione => Glutathione disulfide. 2 Glutathione + ROOH <=> Glutathione disulfide + H2O + ROH (R12578, EC 1.11.1.27). Catalysed by glutaredoxin/glutathione-dependent peroxiredoxin: tpx (ANTHELSMS3_00150).
* NADP+ => NADPH. Isocitrate + NADP+ <=> 2-Oxoglutarate + CO2 + NADPH + H+ (R00267, EC 1.1.1.42). Catalysed by isocitrate dehydrogenase: ANTHELSMS3_03368, ANTHELSMS3_01089.
* NADP+ => NADPH. beta-D-Glucose 6-phosphate + NADP+ <=> D-Glucono-1,5-lactone 6-phosphate + NADPH + H+ (R02736, EC 1.1.1.363, 1.1.1.49). Catalysed by glucose-6-phosphate 1-dehydrogenase: zwf (ANTHELSMS3_02747).
* L-Ornithine => Putrescine. L-Ornithine <=> Putrescine + CO2 (R00670, EC 4.1.1.17). Catalysed by ornithine decarboxylase: ldc (ANTHELSMS3_04074).
* Putrescine => Spermidine. S-Adenosylmethioninamine + Putrescine <=> 5'-Methylthioadenosine + Spermidine (R01920, EC 2.5.1.16). Catalysed by spermidine synthase: speE (ANTHELSMS3_03310).
* Cadaverine => Aminopropylcadaverine. S-Adenosylmethioninamine + Cadaverine <=> 5'-Methylthioadenosine + Aminopropylcadaverine (R08359, EC 2.5.1.16). Catalysed by spermidine synthase: speE.

Modules complete in this genome:
* Glutathione biosynthesis, glutamate => glutathione (M00118)
